L-asparagine biosynthesis in Hominimerdicola alba 8

Class: Amino-acid biosynthesis. Proteins placed by automatic annotation (unreviewed entries).

Sub-pathway: L-asparagine from L-aspartate (ammonia route)
Step 1 of 1: aspartate--ammonia ligase (EC 6.3.1.1). Genes: asnA (CUS_7477, E9SGV0)
  L-aspartate + NH4(+) + ATP = L-asparagine + AMP + diphosphate + H(+) [RHEA:11372]
